MapMan bin: Redox homeostasis > ascorbate-based redox regulation > ascorbate metabolism > L-galactose biosynthesis pathway > L-galactono-1,4-lactone dehydrogenase (GLDH)
Species: Schrenkiella parvula
Database: MapMan bin assignment (PLAZA 5.0)
Identifier: 10.5.6.1.8
Parent bin: Redox homeostasis > ascorbate-based redox regulation > ascorbate metabolism > L-galactose biosynthesis pathway

Genes assigned to this bin (1):
- Sp5g14030
